Thiamine diphosphate biosynthesis in Lentilactobacillus curieae

Class: Cofactor biosynthesis. Proteins placed by automatic annotation (unreviewed entries).

Sub-pathway: 4-methyl-5-(2-phosphoethyl)-thiazole from 5-(2-hydroxyethyl)-4-methylthiazole
Step 1 of 1: hydroxyethylthiazole kinase (EC 2.7.1.50). Genes: thiM (PL11_002120, A0A1S6QGR6)
  5-(2-hydroxyethyl)-4-methylthiazole + ATP = 4-methyl-5-(2-phosphooxyethyl)-thiazole + ADP + H(+) [RHEA:24212]

Sub-pathway: thiamine phosphate from 4-amino-2-methyl-5-diphosphomethylpyrimidine and 4-methyl-5-(2-phosphoethyl)-thiazole
Step 1 of 1: thiamine phosphate synthase (EC 2.5.1.3). Genes: thiE (PL11_002110, A0A1S6QGR1)
  2-[(2R,5Z)-2-carboxy-4-methylthiazol-5(2H)-ylidene]ethyl phosphate + 4-amino-2-methyl-5-(diphosphooxymethyl)pyrimidine + 2 H(+) = thiamine phosphate + CO2 + diphosphate [RHEA:47844]
  2-(2-carboxy-4-methylthiazol-5-yl)ethyl phosphate + 4-amino-2-methyl-5-(diphosphooxymethyl)pyrimidine + 2 H(+) = thiamine phosphate + CO2 + diphosphate [RHEA:47848]
  4-methyl-5-(2-phosphooxyethyl)-thiazole + 4-amino-2-methyl-5-(diphosphooxymethyl)pyrimidine + H(+) = thiamine phosphate + diphosphate [RHEA:22328]

Not placed at a step:
Member: tRNA uracil 4-sulfurtransferase (EC 2.8.1.4). Genes: thiI (PL11_009975, A0A1S6QKY3)
  [ThiI sulfur-carrier protein]-S-sulfanyl-L-cysteine + a uridine in tRNA + 2 reduced [2Fe-2S]-[ferredoxin] + ATP + H(+) = [ThiI sulfur-carrier protein]-L-cysteine + a 4-thiouridine in tRNA + 2 oxidized [2Fe-2S]-[ferredoxin] + AMP + diphosphate [RHEA:24176]
  [ThiS sulfur-carrier protein]-C-terminal Gly-Gly-AMP + S-sulfanyl-L-cysteinyl-[cysteine desulfurase] + AH2 = [ThiS sulfur-carrier protein]-C-terminal-Gly-aminoethanethioate + L-cysteinyl-[cysteine desulfurase] + A + AMP + 2 H(+) [RHEA:43340]
Member: aminopyrimidine aminohydrolase (EC 3.5.99.2). Genes: PL11_002590 (A0A1S6QGZ3)
  4-amino-5-aminomethyl-2-methylpyrimidine + H2O = 4-amino-5-hydroxymethyl-2-methylpyrimidine + NH4(+) [RHEA:31799]
  thiamine + H2O = 5-(2-hydroxyethyl)-4-methylthiazole + 4-amino-5-hydroxymethyl-2-methylpyrimidine + H(+) [RHEA:17509]
